Glycerolipid metabolism in Falcunculus frontatus

Class: Lipid metabolism. Proteins placed by automatic annotation (unreviewed entries).

Member: diacylglycerol kinase (ATP) (EC 2.7.1.107). Genes: Dgkd (FALFRO_R03744, A0A7K6L0M4)
  a 1,2-diacyl-sn-glycerol + ATP = a 1,2-diacyl-sn-glycero-3-phosphate + ADP + H(+) [RHEA:10272]
  1,2-di-(9Z-octadecenoyl)-sn-glycerol + ATP = 1,2-di-(9Z-octadecenoyl)-sn-glycero-3-phosphate + ADP + H(+) [RHEA:40327]
Member: diacylglycerol kinase (ATP) (EC 2.7.1.107); alkylglycerol kinase (EC 2.7.1.93). Genes: Dgkz (FALFRO_R06392, A0A7K6LMC9)
  a 1,2-diacyl-sn-glycerol + ATP = a 1,2-diacyl-sn-glycero-3-phosphate + ADP + H(+) [RHEA:10272]
  1,2-di-(9Z-octadecenoyl)-sn-glycerol + ATP = 1,2-di-(9Z-octadecenoyl)-sn-glycero-3-phosphate + ADP + H(+) [RHEA:40327]
  1-octadecanoyl-2-(5Z,8Z,11Z,14Z-eicosatetraenoyl)-sn-glycerol + ATP = 1-octadecanoyl-2-(5Z,8Z,11Z,14Z-eicosatetraenoyl)-sn-glycero-3-phosphate + ADP + H(+) [RHEA:40323]
  1,2-didecanoyl-sn-glycerol + ATP = 1,2-didecanoyl-sn-glycero-3-phosphate + ADP + H(+) [RHEA:43428]
  a 1-O-alkyl-sn-glycerol + ATP = a 1-O-alkyl-sn-glycero-3-phosphate + ADP + H(+) [RHEA:16937]
  1-O-alkyl-2-acyl-sn-glycerol + ATP = 1-O-alkyl-2-acyl-sn-glycero-3-phosphate + ADP + H(+) [RHEA:44072]
  1-O-hexadecyl-2-acetyl-sn-glycerol + ATP = 1-O-hexadecyl-2-acetyl-sn-glycero-3-phosphate + ADP + H(+) [RHEA:41676]
  1-O-hexadecyl-sn-glycerol + ATP = 1-O-hexadecyl-sn-glycero-3-phosphate + ADP + H(+) [RHEA:41672]
  1-O-hexadecyl-2-(5Z,8Z,11Z,14Z-eicosatetraenoyl)-sn-glycerol + ATP = 1-O-hexadecyl-2-(5Z,8Z,11Z,14Z-eicosatetraenoyl)-sn-glycero-3-phosphate + ADP + H(+) [RHEA:40403]
  1-hexadecanoyl-2-(9Z-octadecenoyl)-sn-glycerol + ATP = 1-hexadecanoyl-2-(9Z-octadecenoyl)-sn-glycero-3-phosphate + ADP + H(+) [RHEA:43416]
  1-O-hexadecyl-2-(9Z-octadecenoyl)-sn-glycerol + ATP = 1-O-hexadecyl-2-(9Z-octadecenoyl)-sn-glycero-3-phosphate + ADP + H(+) [RHEA:40407]
  1-eicosanoyl-2-(5Z,8Z,11Z,14Z)-eicosatetraenoyl-sn-glycerol + ATP = 1-eicosanoyl-2-(5Z,8Z,11Z,14Z)-eicosatetraenoyl-sn-glycero-3-phosphate + ADP + H(+) [RHEA:40331]
  1-hexadecanoyl-2-(5Z,8Z,11Z,14Z-eicosatetraenoyl)-sn-glycerol + ATP = 1-hexadecanoyl-2-(5Z,8Z,11Z,14Z-eicosatetraenoyl)-sn-glycero-3-phosphate + ADP + H(+) [RHEA:40335]
  1,2-di-(5Z,8Z,11Z,14Z)-eicosatetraenoyl-sn-glycerol + ATP = 1,2-di-(5Z,8Z,11Z,14Z)-eicosatetraenoyl-sn-glycero-3-phosphate + ADP + H(+) [RHEA:40351]
  1-octadecanoyl-2-(4Z,7Z,10Z,13Z,16Z,19Z-docosahexaenoyl)-sn-glycerol + ATP = 1-octadecanoyl-2-(4Z,7Z,10Z,13Z,16Z,19Z-docosahexaenoyl)-sn-glycero-3-phosphate + ADP + H(+) [RHEA:40359]
  1,2-ditetradecanoyl-sn-glycerol + ATP = 1,2-ditetradecanoyl-sn-glycero-3-phosphate + ADP + H(+) [RHEA:43444]
  1-(9Z-octadecenoyl)-2-hexadecanoyl-sn-glycerol + ATP = 1-(9Z)-octadecenoyl-2-hexadecanoyl-sn-glycero-3-phosphate + ADP + H(+) [RHEA:43420]
  1-octadecanoyl-2-(9Z-octadecenoyl)-sn-glycerol + ATP = 1-octadecanoyl-2-(9Z-octadecenoyl)-sn-glycero-3-phosphate + ADP + H(+) [RHEA:43424]
Member: diacylglycerol kinase (ATP) (EC 2.7.1.107). Genes: Dgke (FALFRO_R09571, A0A7K6KV12)
  a 1,2-diacyl-sn-glycerol + ATP = a 1,2-diacyl-sn-glycero-3-phosphate + ADP + H(+) [RHEA:10272]
  1,2-di-(9Z-octadecenoyl)-sn-glycerol + ATP = 1,2-di-(9Z-octadecenoyl)-sn-glycero-3-phosphate + ADP + H(+) [RHEA:40327]
  1-octadecanoyl-2-(9Z,12Z)-octadecadienoyl-sn-glycerol + ATP = 1-octadecanoyl-2-(9Z,12Z-octadecadienoyl)-sn-glycero-3-phosphate + ADP + H(+) [RHEA:40339]
  1-hexadecanoyl-2-(5Z,8Z,11Z,14Z-eicosatetraenoyl)-sn-glycerol + ATP = 1-hexadecanoyl-2-(5Z,8Z,11Z,14Z-eicosatetraenoyl)-sn-glycero-3-phosphate + ADP + H(+) [RHEA:40335]
  1-eicosanoyl-2-(5Z,8Z,11Z,14Z)-eicosatetraenoyl-sn-glycerol + ATP = 1-eicosanoyl-2-(5Z,8Z,11Z,14Z)-eicosatetraenoyl-sn-glycero-3-phosphate + ADP + H(+) [RHEA:40331]
  1,2-di-(5Z,8Z,11Z,14Z)-eicosatetraenoyl-sn-glycerol + ATP = 1,2-di-(5Z,8Z,11Z,14Z)-eicosatetraenoyl-sn-glycero-3-phosphate + ADP + H(+) [RHEA:40351]
  1,2-di-(9Z,12Z-octadecadienoyl)-sn-glycerol + ATP = 1,2-di-(9Z,12Z-octadecadienoyl)-sn-glycero-3-phosphate + ADP + H(+) [RHEA:40355]
Member: diacylglycerol kinase (ATP) (EC 2.7.1.107). Genes: Dgkh (FALFRO_R05222, A0A7K6LH78)
  1,2-di-(9Z-octadecenoyl)-sn-glycerol + ATP = 1,2-di-(9Z-octadecenoyl)-sn-glycero-3-phosphate + ADP + H(+) [RHEA:40327]
  a 1,2-diacyl-sn-glycerol + ATP = a 1,2-diacyl-sn-glycero-3-phosphate + ADP + H(+) [RHEA:10272]
Member: diacylglycerol kinase (ATP) (EC 2.7.1.107); acylglycerol kinase (EC 2.7.1.94); ceramide kinase (EC 2.7.1.138). Genes: Agk (FALFRO_R08172, A0A7K6L6M4)
  1,2-di-(9Z-octadecenoyl)-sn-glycerol + ATP = 1,2-di-(9Z-octadecenoyl)-sn-glycero-3-phosphate + ADP + H(+) [RHEA:40327]
  a 1,2-diacyl-sn-glycerol + ATP = a 1,2-diacyl-sn-glycero-3-phosphate + ADP + H(+) [RHEA:10272]
  a 1-acyl-sn-glycerol + ATP = a 1-acyl-sn-glycero-3-phosphate + ADP + H(+) [RHEA:33747]
  1-(5Z,8Z,11Z,14Z-eicosatetraenoyl)-sn-glycerol + ATP = 1-(5Z,8Z,11Z,14Z-eicosatetraenoyl)-sn-glycero-3-phosphate + ADP + H(+) [RHEA:43328]
  a monoacylglycerol + ATP = a monoacyl-sn-glycero-3-phosphate + ADP + H(+) [RHEA:19293]
  an N-acylsphing-4-enine + ATP = an N-acylsphing-4-enine 1-phosphate + ADP + H(+) [RHEA:17929]
  a 2-acylglycerol + ATP = a 2-acyl-sn-glycerol 3-phosphate + ADP + H(+) [RHEA:39847]
  1-(9Z-octadecenoyl)-sn-glycerol + ATP = 1-(9Z-octadecenoyl)-sn-glycero-3-phosphate + ADP + H(+) [RHEA:41079]
  1-hexadecanoyl-sn-glycerol + ATP = 1-hexadecanoyl-sn-glycero-3-phosphate + ADP + H(+) [RHEA:43308]
  N-(hexanoyl)sphing-4-enine + ATP = N-hexanoylsphing-4-enine 1-phosphate + ADP + H(+) [RHEA:43312]
  2-(5Z,8Z,11Z,14Z-eicosatetraenoyl)-glycerol + ATP = 2-(5Z,8Z,11Z,14Z-eicosatetraenoyl)-sn-glycero-3-phosphate + ADP + H(+) [RHEA:43316]
Member: diacylglycerol kinase (ATP) (EC 2.7.1.107). Genes: Dgki (FALFRO_R08171, A0A7K6L8X5)
  1,2-di-(9Z-octadecenoyl)-sn-glycerol + ATP = 1,2-di-(9Z-octadecenoyl)-sn-glycero-3-phosphate + ADP + H(+) [RHEA:40327]
  a 1,2-diacyl-sn-glycerol + ATP = a 1,2-diacyl-sn-glycero-3-phosphate + ADP + H(+) [RHEA:10272]
  1-octadecanoyl-2-(5Z,8Z,11Z,14Z-eicosatetraenoyl)-sn-glycerol + ATP = 1-octadecanoyl-2-(5Z,8Z,11Z,14Z-eicosatetraenoyl)-sn-glycero-3-phosphate + ADP + H(+) [RHEA:40323]
